MapMan bin: Solute transport > channels > copper cation channel (COPT)
Species: Citrus clementina
Database: MapMan bin assignment (PLAZA 5.0)
Identifier: 24.3.12
Parent bin: Solute transport > channels

Genes assigned to this bin (11):
- Ciclev10027063m.g
- Ciclev10029806m.g
- Ciclev10033440m.g
- LOC18033861 (copper transporter 1)
- LOC18034534 (copper transporter 1)
- LOC18034582 (copper transporter 1)
- LOC18034698 (copper transporter 1)
- LOC18034741 (copper transporter 1)
- LOC18038379 (copper transporter 6)
- LOC18038690 (copper transporter 6)
- LOC18055453 (copper transporter 5)
